lysine degradation II

Organism: Zea mays CML247
Source: MaizeGDB_E2P2_CML247 E2P2 pathway table (computationally predicted pathway/genome database)

Identifier: LYSINE-DEG2-PWY
Synonyms: lysine degradation I
Pathway class: L-lysine Degradation
Evidence in the reference record: experimental
References: PMID 14576281

Summary (from the reference record of this pathway):
In plants, the essential amino acid lysine is catabolized via the alpha-amino adipate pathway. The lysine catabolism pathway is an important route for balancing lysine levels, mostly because high level lysine is toxic to plants. In Arabidopsis, a bifunctional gene encodes the first two enzymes of the pathway, lysine-ketoglutarate reductase (LKR) and saccharopine dehydrogenase (SDH). The LKR/SDH activity was up-regulated by the plant hormone ABA and by sugar starvation which suggested a role of lysine catabolism in the regulation of carbon/nitrogen partitioning [PMID 14576281].

Steps:
1. L-lysine + 2-oxoglutarate + NADPH + H+ => H2O + NADP+ + L-saccharopine (EC 1.5.1.8; 1.5.1.8-RXN)
   enzyme: saccharopine dehydrogenase (NADP(+), L-lysine-forming), encoded by Zm00023ab283240
2. L-saccharopine + H2O + NAD+ => L-glutamate + (S)-2-amino-6-oxohexanoate + NADH + H+ (EC 1.5.1.9; 1.5.1.9-RXN)
   enzyme: saccharopine dehydrogenase (NAD(+), L-glutamate-forming), encoded by Zm00023ab132880, Zm00023ab179720, Zm00023ab198460, Zm00023ab283240
3. H2O + (S)-2-amino-6-oxohexanoate + NAD+ => 2 H+ + L-2-aminoadipate + NADH (EC 1.2.1.31; ALLYSINE-DEHYDROG-RXN)
   no enzyme is linked to this step in the database
4. L-2-aminoadipate + 2-oxoglutarate => L-glutamate + 2-oxoadipate (EC 2.6.1.39; 2-AMINOADIPATE-AMINOTRANSFERASE-RXN)
   no enzyme is linked to this step in the database
5. 2-oxoadipate + NAD+ + coenzyme A => CO2 + NADH + glutaryl-CoA (EC 1.2.1; 2-KETO-ADIPATE-DEHYDROG-RXN)
   no enzyme is linked to this step in the database
6. glutaryl-CoA + an oxidized electron-transfer flavoprotein + H+ <=> (E)-glutaconyl-CoA + a reduced electron-transfer flavoprotein (GLUTARYL-COA-DEHYDROG-RXN)
   no enzyme is linked to this step in the database
7. (E)-glutaconyl-CoA + H+ => CO2 + crotonyl-CoA (EC 4.1.1.70; GLUTACONYL-COA-DECARBOXYLASE-RXN)
   no enzyme is linked to this step in the database
8. crotonyl-CoA + H2O <=> (3R)-3-hydroxybutanoyl-CoA (EC 4.2.1.55; 3-HYDROXBUTYRYL-COA-DEHYDRATASE-RXN)
   no enzyme is linked to this step in the database
9. (3R)-3-hydroxybutanoyl-CoA + NAD+ => acetoacetyl-CoA + NADH + H+ (EC 1.1.1.36; BHBDCLOS-RXN)
   no enzyme is linked to this step in the database
10. acetoacetyl-CoA + coenzyme A <=> 2 acetyl-CoA (EC 2.3.1.16, 2.3.1.9; ACETYL-COA-ACETYLTRANSFER-RXN)
   enzyme: acetyl-CoA C-acyltransferase, encoded by Zm00023ab088530, Zm00023ab228420, Zm00023ab237580, Zm00023ab266460

Genes (8): Zm00023ab283240, Zm00023ab132880, Zm00023ab179720, Zm00023ab198460, Zm00023ab088530, Zm00023ab228420, Zm00023ab237580, Zm00023ab266460
